Organism: Zea mays
Source: MapMan bin assignment (PLAZA 5.0)

Genes assigned to this bin (28):
LOC100193301, LOC100281144, LOC103630034, LOC103651087, LOC100502464, LOC100502174, LOC103635988, LOC103650883, LOC100271892, LOC541684, LOC100384380, LOC100217129, LOC100279914, Zm00001eb226880, LOC100384337, LOC100384463, LOC103638091, LOC103635944, LOC103638861, LOC100279334, LOC103629196, LOC100280414, LOC100193098, LOC732805, LOC103631785,
LOC100217237, LOC100384122, LOC100193057

MapMan bin: RNA biosynthesis > transcriptional regulation > AP2/ERF  transcription factor superfamily > transcription factor (AP2)
Identifier: 15.5.7.3
Parent bin: RNA biosynthesis > transcriptional regulation > AP2/ERF  transcription factor superfamily
